Organism: Anthoceros agrestis
Source: MapMan bin assignment (PLAZA 5.0)

QE/qZ-type (4):
AagrBONN_evm.TU.Sc2ySwM_117.1743, AagrBONN_evm.TU.Sc2ySwM_228.1660, AagrBONN_evm.TU.Sc2ySwM_368.470, AagrBONN_evm.TU.Sc2ySwM_368.1869

QH-type antenna (3):
AagrBONN_evm.TU.Sc2ySwM_228.2449, AagrBONN_evm.TU.Sc2ySwM_228.2939, AagrBONN_evm.TU.Sc2ySwM_228.3024

MapMan bin: Photosynthesis > photophosphorylation > photosystem II > photosynthetic acclimation > non-photochemical quenching (NPQ)
Identifier: 1.1.1.5.3
Parent bin: Photosynthesis > photophosphorylation > photosystem II > photosynthetic acclimation
Child terms with annotated genes: Photosynthesis > photophosphorylation > photosystem II > photosynthetic acclimation > non-photochemical quenching (NPQ) > qE/qZ-type quenching (4); Photosynthesis > photophosphorylation > photosystem II > photosynthetic acclimation > non-photochemical quenching (NPQ) > qH-type antenna quenching (3)
